Target: Mrpl12
Organism: Mus musculus (translated from human by orthology)
Identifier: Q9DB15
Protein name: Large ribosomal subunit protein bL12m

Regulation collected from pathway and interaction resources:
1. Ar (Androgen receptor) regulates transcription of Mrpl12 [HTRIdb; PMID 20610535]
2. Binding partners, no direction known: Mrpl12 [HINT, HPRD; PMID 32737313, 32812867, 33602856, 34127662, 34135318, 35676484, 37141370, 37503168, 8626705, 16169070]; Polrmt [HINT, IntAct; PMID 22003127, 33961781]; Tmem51 [HPRD, SPIKE; PMID 16169070, 17145710]